Serratia proteamaculans 336X
============================

Carbohydrate-active enzymes of this genome, by CAZy family (locus or protein name [GenBank protein]).
Taxonomy ID: 28151
Lineage: cellular organisms; Bacteria; Pseudomonadati; Pseudomonadota; Gammaproteobacteria; Enterobacterales; Yersiniaceae; Serratia
Glycoside Hydrolases (GH) in 63 proteins; GlycosylTransferases (GT) in 51 proteins; Carbohydrate Esterases (CE) in 3 proteins; Auxiliary Activitys (AA) in 6 proteins; Carbohydrate-Binding Modules (CBM) in 15 proteins

GH1 (5): GHV41_24665 [QGH63856.1]; GHV41_14330 [QGH61934.1]; GHV41_23830 [QGH63699.1]; GHV41_06475 [QGH60507.1]; GHV41_08050 (AscB) [QGH60798.1]
GH2 (2): GHV41_19930 [QGH62962.1]; GHV41_00140 (EbgA) [QGH59345.1]
GH3 (2): GHV41_00455 (NagZ) [QGH59402.1]; GHV41_03380 (BglX) [QGH59948.1]
GH4 (5): GHV41_00790 [QGH59466.1]; GHV41_26580 [QGH64210.1]; GHV41_23715 [QGH63678.1]; GHV41_20370 (MelA) [QGH63044.1]; GHV41_09515 [QGH61062.1]
GH8 (1): GHV41_12060 (BcsZ) [QGH61521.1]
GH13 (4): GHV41_03300 (AmyA) [QGH59933.1]; GHV41_23725 [QGH63680.1]; GHV41_08310 (TreC) [QGH60846.1]; GHV41_11550 [QGH61429.1]
GH18 (3): GHV41_11995 [QGH61509.1]; GHV41_22650 [QGH63475.1]; GHV41_14795 [QGH62016.1]
GH18+CBM12 (1): GHV41_04245 [QGH60107.1]
GH18+CBM5 (1): ChiB [AGF70636.1]
GH20 (2): GHV41_04200 [QGH60098.1]; GHV41_08285 [QGH60842.1]
GH23 (7): GHV41_14310 [QGH61930.1]; GHV41_07355 (SltY) [QGH60669.1]; GHV41_15070 (MltC) [QGH62061.1]; GHV41_13290 [QGH61736.1]; GHV41_25750 [QGH64061.1]; GHV41_26265 [QGH64154.1]; GHV41_17070 (MltF) [QGH62430.1]
GH23+CBM50+CBM50 (1): GHV41_06175 (MltD) [QGH60456.1]
GH24 (4): GHV41_00980 [QGH59500.1]; GHV41_26345 [QGH64170.1]; GHV41_18800 [QGH62744.1]; GHV41_04700 [QGH60183.1]
GH31 (1): GHV41_17345 [QGH62483.1]
GH32 (2): GHV41_26005 [QGH64108.1]; GHV41_14410 [QGH64341.1]
GH39 (1): GHV41_02230 [QGH64229.1]
GH42 (1): GHV41_24395 [QGH63803.1]
GH43 (1): GHV41_15230 [QGH62093.1]
GH53 (1): GHV41_24400 [QGH63804.1]
GH63 (1): GHV41_00155 [QGH59348.1]
GH73 (1): GHV41_21095 (FlgJ) [QGH63179.1]
GH77 (1): GHV41_09720 (MalQ) [QGH61102.1]
GH102 (1): GHV41_16265 (MltA) [QGH62282.1]
GH103 (2): GHV41_18585 (MltB) [QGH62705.1]; GHV41_22140 [QGH63376.1]
GH104 (1): GHV41_22355 [QGH63416.1]
GH123 (1): GHV41_23455 [QGH63629.1]
GH186 (1): GHV41_00720 (MdoG) [QGH59455.1]
GHnc (4): GHV41_14750 [QGH62007.1]; GHV41_18765 [QGH62738.1]; GHV41_20635 [QGH63094.1]; GHV41_00525 (MltG) [QGH59416.1]
GT1 (1): GHV41_07190 [QGH64280.1]
GT2 (14): GHV41_10575 [QGH61258.1]; GHV41_10740 [QGH61289.1]; GHV41_21470 [QGH63251.1]; GHV41_21485 [QGH63254.1]; GHV41_12050 (BcsA) [QGH64323.1]; GHV41_02160 [QGH59720.1]; GHV41_00715 (MdoH) [QGH59454.1]; GHV41_21480 [QGH63253.1]; GHV41_06240 [QGH60469.1]; GHV41_21460 [QGH63249.1]; GHV41_21870 [QGH63325.1]; GHV41_10615 [QGH61266.1]; GHV41_02155 [QGH59719.1]; GHV41_25635 (ArnC) [QGH64038.1]
GT4 (8): GHV41_02250 [QGH59737.1]; GHV41_02165 [QGH59721.1]; GHV41_02280 [QGH59743.1]; GHV41_02270 [QGH59741.1]; GHV41_10600 [QGH61263.1]; GHV41_10595 [QGH61262.1]; GHV41_10565 [QGH61256.1]; GHV41_21465 [QGH63250.1]
GT5 (1): GHV41_09760 (GlgA) [QGH61110.1]
GT9 (6): GHV41_10580 [QGH61259.1]; GHV41_10555 (RfaF) [QGH61254.1]; GHV41_10605 [QGH61264.1]; GHV41_10590 (RfaQ) [QGH61261.1]; GHV41_20050 [QGH62985.1]; GHV41_10560 (RfaC) [QGH61255.1]
GT19 (1): GHV41_16430 (LpxB) [QGH62314.1]
GT20 (1): GHV41_08010 (fragment) [QGH60790.1]
GT26 (1): GHV41_12170 (RffM) [QGH61542.1]
GT28 (1): GHV41_06865 (MurG) [QGH60580.1]
GT30 (1): GHV41_10610 [QGH61265.1]
GT35 (2): GHV41_09725 (MalP) [QGH61103.1]; GHV41_09755 [QGH61109.1]
GT51 (4): GHV41_09620 (MrcA) [QGH61082.1]; GHV41_13770 (MtgA) [QGH61828.1]; GHV41_17265 (PbpC) [QGH62467.1]; GHV41_15415 (MrcB) [QGH62128.1]
GT56 (1): GHV41_12160 [QGH61540.1]
GT73 (1): GHV41_20040 [QGH62983.1]
GT83 (1): GHV41_25620 (ArnT) [QGH64035.1]
GT84+GH189+GH94 (1): GHV41_19345 [QGH62851.1]
GT119 (2): GHV41_06870 (FtsW) [QGH60581.1]; GHV41_04390 (MrdB) [QGH60130.1]
GT120 (1): GHV41_12165 (WzyE) [QGH61541.1]
GT121 (2): GHV41_10570 [QGH61257.1]; GHV41_20045 [QGH62984.1]
GT124 (1): GHV41_21490 [QGH63255.1]
CE4 (1): GHV41_06130 (PuuE) [QGH60449.1]
CE9 (1): GHV41_04230 (NagA) [QGH60104.1]
CE11 (1): GHV41_06835 (LpxC) [QGH60574.1]
AA10 (5): GHV41_20360 [QGH63042.1]; GHV41_18140 [QGH62629.1]; GHV41_14600 [QGH61979.1]; GHV41_14285 (GbpA) [QGH61926.1]; GHV41_14765 [QGH62010.1]
AA10+CBM5 (1): GHV41_14605 [QGH61980.1]
CBM5 (1): GHV41_14915 (fragment) [QGH62036.1]
CBM34+GH13 (1): GHV41_05435 (MalZ) [QGH60317.1]
CBM48+GH13 (2): GHV41_09775 (GlgB) [QGH61113.1]; GHV41_09770 (GlgX) [QGH61112.1]
CBM50 (4): GHV41_09050 [QGH60977.1]; GHV41_22045 (MepM) [QGH63358.1]; GHV41_21730 (LysM) [QGH63298.1]; GHV41_06500 (NlpD) [QGH60510.1]
CBM50+CBM50 (1): GHV41_08865 (AmiB) [QGH60947.1]
CBM73 (1): GHV41_14790 [QGH62015.1]
CBMnc (1): GHV41_21110 [QGH63182.1]